DNA replication in Aspergillus parasiticus

Class: Genetic information processing. Proteins placed by automatic annotation (unreviewed entries).

Member: ribonucleoside-diphosphate reductase (EC 1.17.4.1). Genes: BDV34DRAFT_206949 (A0A5N6D345)
  a 2'-deoxyribonucleoside 5'-diphosphate + [thioredoxin]-disulfide + H2O = a ribonucleoside 5'-diphosphate + [thioredoxin]-dithiol [RHEA:23252]
